L-lysine biosynthesis via DAP pathway in Shimia haliotis

Class: Amino-acid biosynthesis. Proteins placed by automatic annotation (unreviewed entries).

Sub-pathway: (S)-tetrahydrodipicolinate from L-aspartate
Step 1 of 4: aspartate kinase (EC 2.7.2.4). Genes: SAMN04488036_101164 (A0A1I4A4Q5)
  L-aspartate + ATP = 4-phospho-L-aspartate + ADP [RHEA:23776]
Step 2 of 4: aspartate-semialdehyde dehydrogenase (EC 1.2.1.11). Genes: asd (SAMN04488036_109123, A0A1I4GRH1)
  L-aspartate 4-semialdehyde + phosphate + NADP(+) = 4-phospho-L-aspartate + NADPH + H(+) [RHEA:24284]
Step 3 of 4: 4-hydroxy-tetrahydrodipicolinate synthase (EC 4.3.3.7). Genes: dapA (SAMN04488036_10478, A0A1I4E731)
  L-aspartate 4-semialdehyde + pyruvate = (2S,4S)-4-hydroxy-2,3,4,5-tetrahydrodipicolinate + H2O + H(+) [RHEA:34171]
Step 4 of 4: 4-hydroxy-tetrahydrodipicolinate reductase (EC 1.17.1.8). Genes: dapB (SAMN04488036_103224, A0A1I4DN70)
  (S)-2,3,4,5-tetrahydrodipicolinate + NAD(+) + H2O = (2S,4S)-4-hydroxy-2,3,4,5-tetrahydrodipicolinate + NADH + H(+) [RHEA:35323]
  (S)-2,3,4,5-tetrahydrodipicolinate + NADP(+) + H2O = (2S,4S)-4-hydroxy-2,3,4,5-tetrahydrodipicolinate + NADPH + H(+) [RHEA:35331]

Sub-pathway: LL-2,6-diaminopimelate from (S)-tetrahydrodipicolinate (succinylase route)
Step 1 of 3: 2,3,4,5-tetrahydropyridine-2,6-dicarboxylate N-succinyltransferase (EC 2.3.1.117). Genes: dapD (SAMN04488036_10331, A0A1I4DC68)
  (S)-2,3,4,5-tetrahydrodipicolinate + succinyl-CoA + H2O = (S)-2-succinylamino-6-oxoheptanedioate + CoA [RHEA:17325]
Step 3 of 3: succinyl-diaminopimelate desuccinylase (EC 3.5.1.18). Genes: dapE (SAMN04488036_10338, A0A1I4DC63)
  N-succinyl-(2S,6S)-2,6-diaminopimelate + H2O = (2S,6S)-2,6-diaminopimelate + succinate [RHEA:22608]

Sub-pathway: DL-2,6-diaminopimelate from LL-2,6-diaminopimelate
Step 1 of 1: diaminopimelate epimerase (EC 5.1.1.7). Genes: dapF (SAMN04488036_103145, A0A1I4DFS9)
  (2S,6S)-2,6-diaminopimelate = meso-2,6-diaminopimelate [RHEA:15393]

Sub-pathway: L-lysine from DL-2,6-diaminopimelate
Step 1 of 1: diaminopimelate decarboxylase (EC 4.1.1.20). Genes: lysA (SAMN04488036_102458, A0A1I4CUA3)
  meso-2,6-diaminopimelate + H(+) = L-lysine + CO2 [RHEA:15101]
